L-valine degradation in Marinobacter confluentis

Class: Amino-acid degradation. Proteins placed by automatic annotation (unreviewed entries).

Member: 3-hydroxyisobutyrate dehydrogenase (EC 1.1.1.31). Genes: mmsB (E5Q11_11210, A0A4Z1BZX3)
  3-hydroxy-2-methylpropanoate + NAD(+) = 2-methyl-3-oxopropanoate + NADH + H(+) [RHEA:17681]
